MapMan bin: Cell wall organisation > cutin and suberin > cuticular lipid formation > monoacylglyceryl ester monomer biosynthesis > suberin sn-glycerol-3-phosphate acyltransferase
Species: Capsicum annuum
Database: MapMan bin assignment (PLAZA 5.0)
Identifier: 21.9.1.5.2
Parent bin: Cell wall organisation > cutin and suberin > cuticular lipid formation > monoacylglyceryl ester monomer biosynthesis

Genes assigned to this bin (1):
- CAN.G1826.2
